# Fatty acid degradation - Odocoileus virginianus (white-tailed deer)
KEGG pathway ovr00071
Organism: Odocoileus virginianus (white-tailed deer) (Eukaryotes > Animals > Mammals > Artiodactyla)
The steps and any description are KEGG's general ones. This genome's genes are matched to them by orthology.
Class: Metabolism > Lipid metabolism

[beta-Oxidation (module M00087, complete in this genome)]
1. Palmitoyl-CoA => trans-Hexadec-2-enoyl-CoA. Palmitoyl-CoA + FAD <=> trans-Hexadec-2-enoyl-CoA + FADH2 (R01279, EC 1.3.3.6, 1.3.8.7, 1.3.8.8, 1.3.8.9). Catalysed by acyl-CoA oxidase: ACOX3 (110151556), ACOX1 (110152053); acyl-CoA dehydrogenase: ACADM (110143370); long-chain-acyl-CoA dehydrogenase: ACADL (110135801); very long chain acyl-CoA dehydrogenase: ACADVL (110150192).
2. trans-Hexadec-2-enoyl-CoA <=> (S)-3-Hydroxyhexadecanoyl-CoA. (S)-3-Hydroxyhexadecanoyl-CoA <=> trans-Hexadec-2-enoyl-CoA + H2O (R04738, EC 4.2.1.17). Catalysed by enoyl-CoA hydratase: ECHS1 (110128941); enoyl-CoA hydratase / 3-hydroxyacyl-CoA dehydrogenase / 3,2-trans-enoyl-CoA isomerase: EHHADH (110122987); enoyl-CoA hydratase / long-chain 3-hydroxyacyl-CoA dehydrogenase: HADHA (110150771).
3. (S)-3-Hydroxyhexadecanoyl-CoA <=> 3-Oxopalmitoyl-CoA. (S)-3-Hydroxyhexadecanoyl-CoA + NAD+ <=> 3-Oxopalmitoyl-CoA + NADH + H+ (R04737, EC 1.1.1.211, 1.1.1.35). Catalysed by 3-hydroxyacyl-CoA dehydrogenase: HADH (110142662); enoyl-CoA hydratase / 3-hydroxyacyl-CoA dehydrogenase / 3,2-trans-enoyl-CoA isomerase: EHHADH; enoyl-CoA hydratase / long-chain 3-hydroxyacyl-CoA dehydrogenase: HADHA.
4. 3-Oxopalmitoyl-CoA <=> Tetradecanoyl-CoA + Acetyl-CoA. Tetradecanoyl-CoA + Acetyl-CoA <=> CoA + 3-Oxopalmitoyl-CoA (R03991, EC 2.3.1.16). Catalysed by acetyl-CoA acyltransferase 2: ACAA2 (110130710); acetyl-CoA acyltransferase: HADHB (110150772); acetyl-CoA acyltransferase 1: ACAA1 (110151517).
5. Tetradecanoyl-CoA => trans-Tetradec-2-enoyl-CoA. Tetradecanoyl-CoA + FAD <=> trans-Tetradec-2-enoyl-CoA + FADH2 (R03990, EC 1.3.3.6, 1.3.8.7, 1.3.8.8, 1.3.8.9). Catalysed by acyl-CoA oxidase: ACOX3, ACOX1; acyl-CoA dehydrogenase: ACADM; long-chain-acyl-CoA dehydrogenase: ACADL; very long chain acyl-CoA dehydrogenase: ACADVL.
6. trans-Tetradec-2-enoyl-CoA <=> (S)-3-Hydroxytetradecanoyl-CoA. (S)-3-Hydroxytetradecanoyl-CoA <=> trans-Tetradec-2-enoyl-CoA + H2O (R04740, EC 4.2.1.17). Catalysed by enoyl-CoA hydratase: ECHS1; enoyl-CoA hydratase / 3-hydroxyacyl-CoA dehydrogenase / 3,2-trans-enoyl-CoA isomerase: EHHADH; enoyl-CoA hydratase / long-chain 3-hydroxyacyl-CoA dehydrogenase: HADHA.
7. (S)-3-Hydroxytetradecanoyl-CoA <=> 3-Oxotetradecanoyl-CoA. (S)-3-Hydroxytetradecanoyl-CoA + NAD+ <=> 3-Oxotetradecanoyl-CoA + NADH (R04739, EC 1.1.1.211, 1.1.1.35). Catalysed by 3-hydroxyacyl-CoA dehydrogenase: HADH; enoyl-CoA hydratase / 3-hydroxyacyl-CoA dehydrogenase / 3,2-trans-enoyl-CoA isomerase: EHHADH; enoyl-CoA hydratase / long-chain 3-hydroxyacyl-CoA dehydrogenase: HADHA.
8. 3-Oxotetradecanoyl-CoA <=> Lauroyl-CoA + Acetyl-CoA. Lauroyl-CoA + Acetyl-CoA <=> CoA + 3-Oxotetradecanoyl-CoA (R03858, EC 2.3.1.16). Catalysed by acetyl-CoA acyltransferase 2: ACAA2; acetyl-CoA acyltransferase: HADHB; acetyl-CoA acyltransferase 1: ACAA1.
9. Lauroyl-CoA => 2-trans-Dodecenoyl-CoA. Lauroyl-CoA + FAD <=> 2-trans-Dodecenoyl-CoA + FADH2 (R03857, EC 1.3.3.6, 1.3.8.7, 1.3.8.8). Catalysed by acyl-CoA oxidase: ACOX3, ACOX1; acyl-CoA dehydrogenase: ACADM; long-chain-acyl-CoA dehydrogenase: ACADL.
10. 2-trans-Dodecenoyl-CoA <=> (S)-3-Hydroxydodecanoyl-CoA. (S)-3-Hydroxydodecanoyl-CoA <=> 2-trans-Dodecenoyl-CoA + H2O (R04170, EC 4.2.1.17). Catalysed by enoyl-CoA hydratase: ECHS1; enoyl-CoA hydratase / 3-hydroxyacyl-CoA dehydrogenase / 3,2-trans-enoyl-CoA isomerase: EHHADH; enoyl-CoA hydratase / long-chain 3-hydroxyacyl-CoA dehydrogenase: HADHA.
11. (S)-3-Hydroxydodecanoyl-CoA <=> 3-Oxododecanoyl-CoA. (S)-3-Hydroxydodecanoyl-CoA + NAD+ <=> 3-Oxododecanoyl-CoA + NADH + H+ (R04741, EC 1.1.1.211, 1.1.1.35). Catalysed by 3-hydroxyacyl-CoA dehydrogenase: HADH; enoyl-CoA hydratase / 3-hydroxyacyl-CoA dehydrogenase / 3,2-trans-enoyl-CoA isomerase: EHHADH; enoyl-CoA hydratase / long-chain 3-hydroxyacyl-CoA dehydrogenase: HADHA.
12. 3-Oxododecanoyl-CoA <=> Decanoyl-CoA + Acetyl-CoA. Decanoyl-CoA + Acetyl-CoA <=> CoA + 3-Oxododecanoyl-CoA (R04742, EC 2.3.1.16). Catalysed by acetyl-CoA acyltransferase 2: ACAA2; acetyl-CoA acyltransferase: HADHB; acetyl-CoA acyltransferase 1: ACAA1.
13. Decanoyl-CoA => trans-Dec-2-enoyl-CoA. Decanoyl-CoA + FAD <=> trans-Dec-2-enoyl-CoA + FADH2 (R04754, EC 1.3.3.6, 1.3.8.7, 1.3.8.8). Catalysed by acyl-CoA oxidase: ACOX3, ACOX1; acyl-CoA dehydrogenase: ACADM; long-chain-acyl-CoA dehydrogenase: ACADL.
14. trans-Dec-2-enoyl-CoA <=> (S)-Hydroxydecanoyl-CoA. (S)-Hydroxydecanoyl-CoA <=> trans-Dec-2-enoyl-CoA + H2O (R04744, EC 4.2.1.17). Catalysed by enoyl-CoA hydratase: ECHS1; enoyl-CoA hydratase / 3-hydroxyacyl-CoA dehydrogenase / 3,2-trans-enoyl-CoA isomerase: EHHADH; enoyl-CoA hydratase / long-chain 3-hydroxyacyl-CoA dehydrogenase: HADHA.
15. (S)-Hydroxydecanoyl-CoA <=> 3-Oxodecanoyl-CoA. (S)-Hydroxydecanoyl-CoA + NAD+ <=> 3-Oxodecanoyl-CoA + NADH + H+ (R04743, EC 1.1.1.211, 1.1.1.35). Catalysed by 3-hydroxyacyl-CoA dehydrogenase: HADH; enoyl-CoA hydratase / 3-hydroxyacyl-CoA dehydrogenase / 3,2-trans-enoyl-CoA isomerase: EHHADH; enoyl-CoA hydratase / long-chain 3-hydroxyacyl-CoA dehydrogenase: HADHA.
16. 3-Oxodecanoyl-CoA <=> Octanoyl-CoA + Acetyl-CoA. Octanoyl-CoA + Acetyl-CoA <=> CoA + 3-Oxodecanoyl-CoA (R03778, EC 2.3.1.16). Catalysed by acetyl-CoA acyltransferase 2: ACAA2; acetyl-CoA acyltransferase: HADHB; acetyl-CoA acyltransferase 1: ACAA1.
17. Octanoyl-CoA => trans-Oct-2-enoyl-CoA. Octanoyl-CoA + FAD <=> trans-Oct-2-enoyl-CoA + FADH2 (R03777, EC 1.3.3.6, 1.3.8.7, 1.3.8.8). Catalysed by acyl-CoA oxidase: ACOX3, ACOX1; acyl-CoA dehydrogenase: ACADM; long-chain-acyl-CoA dehydrogenase: ACADL.
18. trans-Oct-2-enoyl-CoA <=> (S)-3-Hydroxyoctanoyl-CoA. (S)-3-Hydroxyoctanoyl-CoA <=> trans-Oct-2-enoyl-CoA + H2O (R04746, EC 4.2.1.17). Catalysed by enoyl-CoA hydratase: ECHS1; enoyl-CoA hydratase / 3-hydroxyacyl-CoA dehydrogenase / 3,2-trans-enoyl-CoA isomerase: EHHADH; enoyl-CoA hydratase / long-chain 3-hydroxyacyl-CoA dehydrogenase: HADHA.
19. (S)-3-Hydroxyoctanoyl-CoA <=> 3-Oxooctanoyl-CoA. (S)-3-Hydroxyoctanoyl-CoA + NAD+ <=> 3-Oxooctanoyl-CoA + NADH + H+ (R04745, EC 1.1.1.211, 1.1.1.35). Catalysed by 3-hydroxyacyl-CoA dehydrogenase: HADH; enoyl-CoA hydratase / 3-hydroxyacyl-CoA dehydrogenase / 3,2-trans-enoyl-CoA isomerase: EHHADH; enoyl-CoA hydratase / long-chain 3-hydroxyacyl-CoA dehydrogenase: HADHA.
20. 3-Oxooctanoyl-CoA <=> Hexanoyl-CoA + Acetyl-CoA. Hexanoyl-CoA + Acetyl-CoA <=> CoA + 3-Oxooctanoyl-CoA (R04747, EC 2.3.1.16). Catalysed by acetyl-CoA acyltransferase 2: ACAA2; acetyl-CoA acyltransferase: HADHB; acetyl-CoA acyltransferase 1: ACAA1.
21. Hexanoyl-CoA => trans-Hex-2-enoyl-CoA. Hexanoyl-CoA + FAD <=> trans-Hex-2-enoyl-CoA + FADH2 (R04751, EC 1.3.3.6, 1.3.8.1, 1.3.8.5, 1.3.8.7, 1.3.8.8). Catalysed by acyl-CoA oxidase: ACOX3, ACOX1; butyryl-CoA dehydrogenase: ACADS (110142426); acyl-CoA dehydrogenase: ACADM; long-chain-acyl-CoA dehydrogenase: ACADL; short-chain 2-methylacyl-CoA dehydrogenase: ACADSB (110140533).
22. trans-Hex-2-enoyl-CoA <=> (S)-Hydroxyhexanoyl-CoA. (S)-Hydroxyhexanoyl-CoA <=> trans-Hex-2-enoyl-CoA + H2O (R04749, EC 4.2.1.17). Catalysed by enoyl-CoA hydratase: ECHS1; enoyl-CoA hydratase / 3-hydroxyacyl-CoA dehydrogenase / 3,2-trans-enoyl-CoA isomerase: EHHADH; enoyl-CoA hydratase / long-chain 3-hydroxyacyl-CoA dehydrogenase: HADHA.
23. (S)-Hydroxyhexanoyl-CoA <=> 3-Oxohexanoyl-CoA. (S)-Hydroxyhexanoyl-CoA + NAD+ <=> 3-Oxohexanoyl-CoA + NADH + H+ (R04748, EC 1.1.1.211, 1.1.1.35). Catalysed by 3-hydroxyacyl-CoA dehydrogenase: HADH; enoyl-CoA hydratase / 3-hydroxyacyl-CoA dehydrogenase / 3,2-trans-enoyl-CoA isomerase: EHHADH; enoyl-CoA hydratase / long-chain 3-hydroxyacyl-CoA dehydrogenase: HADHA.
24. 3-Oxohexanoyl-CoA <=> Butanoyl-CoA + Acetyl-CoA. Acetyl-CoA + Butanoyl-CoA <=> CoA + 3-Oxohexanoyl-CoA (R01177, EC 2.3.1.16, 2.3.1.9). Catalysed by acetyl-CoA C-acetyltransferase: ACAT2 (110126659), ACAT1 (110135966), 139032743; acetyl-CoA acyltransferase 2: ACAA2; acetyl-CoA acyltransferase: HADHB; acetyl-CoA acyltransferase 1: ACAA1.
25. Butanoyl-CoA => Crotonoyl-CoA. Butanoyl-CoA + FAD <=> FADH2 + Crotonoyl-CoA (R01175, EC 1.3.3.6, 1.3.8.1, 1.3.8.7). Catalysed by acyl-CoA oxidase: ACOX3, ACOX1; butyryl-CoA dehydrogenase: ACADS; acyl-CoA dehydrogenase: ACADM; short-chain 2-methylacyl-CoA dehydrogenase: ACADSB.
26. Crotonoyl-CoA <=> (S)-3-Hydroxybutanoyl-CoA. (S)-3-Hydroxybutanoyl-CoA <=> Crotonoyl-CoA + H2O (R03026, EC 4.2.1.17). Catalysed by enoyl-CoA hydratase: ECHS1; enoyl-CoA hydratase / 3-hydroxyacyl-CoA dehydrogenase / 3,2-trans-enoyl-CoA isomerase: EHHADH; enoyl-CoA hydratase / long-chain 3-hydroxyacyl-CoA dehydrogenase: HADHA.
27. (S)-3-Hydroxybutanoyl-CoA <=> Acetoacetyl-CoA. (S)-3-Hydroxybutanoyl-CoA + NAD+ <=> Acetoacetyl-CoA + NADH + H+ (R01975, EC 1.1.1.35). Catalysed by 3-hydroxyacyl-CoA dehydrogenase: HADH; enoyl-CoA hydratase / 3-hydroxyacyl-CoA dehydrogenase / 3,2-trans-enoyl-CoA isomerase: EHHADH.
28. Acetoacetyl-CoA <=> Acetyl-CoA. 2 Acetyl-CoA <=> CoA + Acetoacetyl-CoA (R00238, EC 2.3.1.16, 2.3.1.9). Catalysed by acetyl-CoA C-acetyltransferase: ACAT2, ACAT1, 139032743; acetyl-CoA acyltransferase 2: ACAA2; acetyl-CoA acyltransferase: HADHB; acetyl-CoA acyltransferase 1: ACAA1.

[Further reactions]
  Hexadecanoic acid <=> Palmitoyl-CoA. ATP + Hexadecanoic acid + CoA <=> AMP + Palmitoyl-CoA + Diphosphate (R01280, EC 6.2.1.3). Catalysed by long-chain-fatty-acid---CoA ligase: ACSL4 (110133002), ACSL5 (110133960), ACSL1 (110134457), ACSL3 (110141299), ACSL6 (110146219); long-chain-fatty-acid---CoA ligase: ACSBG1 (110131330), ACSBG2 (110152962).
  L-Palmitoylcarnitine => Palmitoyl-CoA. Palmitoyl-CoA + L-Carnitine <=> CoA + L-Palmitoylcarnitine (R01923, EC 2.3.1.21). Catalysed by carnitine O-palmitoyltransferase 1, liver isoform: CPT1A (110131425); carnitine O-palmitoyltransferase 2: CPT2 (110123479); carnitine O-palmitoyltransferase 1, muscle isoform: CPT1B (110125040); carnitine O-palmitoyltransferase 1, brain isoform: CPT1C (110132319).
  Glutaryl-CoA => Crotonoyl-CoA. Glutaryl-CoA + FAD <=> FADH2 + Crotonoyl-CoA + CO2 (R02487, EC 1.3.8.6). Catalysed by glutaryl-CoA dehydrogenase: GCDH (110133295).
  cis,cis-3,6-Dodecadienoyl-CoA <=> trans,cis-Lauro-2,6-dienoyl-CoA (R04756, EC 5.3.3.8). Catalysed by enoyl-CoA hydratase / 3-hydroxyacyl-CoA dehydrogenase / 3,2-trans-enoyl-CoA isomerase: EHHADH.
  Primary alcohol <=> Aldehyde. Primary alcohol + NAD+ <=> Aldehyde + NADH + H+ (R00623, EC 1.1.1.1). Catalysed by S-(hydroxymethyl)glutathione dehydrogenase / alcohol dehydrogenase: ADH5 (110142460); alcohol dehydrogenase 1/7: 110144519; alcohol dehydrogenase 6: 110142457; alcohol dehydrogenase 4: ADH4 (110142458).
  Aldehyde <=> Fatty acid. Aldehyde + NAD+ + H2O <=> Fatty acid + NADH + H+ (R00631, EC 1.2.1.3). Catalysed by aldehyde dehydrogenase (NAD+): ALDH3A2 (110138526), ALDH2 (110144292), ALDH1B1 (110148574); aldehyde dehydrogenase family 9 member A1: ALDH9A1 (110144632); aldehyde dehydrogenase family 7 member A1: ALDH7A1 (110128577).
  Fatty acid => omega-Hydroxy fatty acid. Fatty acid + Oxygen + [Reduced NADPH---hemoprotein reductase] <=> omega-Hydroxy fatty acid + [Oxidized NADPH---hemoprotein reductase] + H2O (R01348, EC 1.14.14.80). Catalysed by long-chain fatty acid omega-monooxygenase: CYP2U1 (110142663).

[Modules complete in this genome]
  beta-Oxidation, acyl-CoA synthesis (M00086)
  beta-Oxidation (M00087)
